Reactions without an EC number in the metabolic network bigg_iAF987 of Geobacter metallireducens (strain ATCC 53774 / DSM 7210 / GS-15) (part 1 of 2)

- H(+) (translocated) <=> H(+) [periplasmic space]
- H(+) (translocated) <=> H(+) [extracellular region]
- H(+) (translocated) <=> H(+) [cytoplasm]
- UDP-galacturonate 4-epimerase (GLA): UDP-alpha-D-galacturonate + NAD(+) <=> UDP-alpha-D-glucuronate + NADH [cytoplasm]. Genes: Gmet_2330
- Heptosyltransferase I (LPS core synthesis) (glucosediaminyl) (HEPT1N): ADP-L-glycero-beta-D-manno-heptose + KDO(2)-lipid (A) (glucosediaminyl) => ADP + Heptosyl-kdo2-lipidA (glucosediaminyl) [cytoplasm]. Genes: Gmet_2331
- Heptosyltransferase II (LPS core synthesis) (glucosediaminyl) (HEPT2N): ADP-L-glycero-beta-D-manno-heptose + Heptosyl-kdo2-lipidA (glucosediaminyl) => ADP + Heptosyl-heptosyl-kdo2-lipidA (glucosediaminyl) [cytoplasm]. Genes: Gmet_2345
- Heptosyltransferase (LPS core synthesis) (heptosyl-(1->3Hep2)-glucosyl-(1->4Hep1)-heptosyl-(1->3)-heptosyl-(1->5)-kdo2-lipidA) (HEPT5): ADP-L-glycero-beta-D-manno-heptose + Glucosyl-heptosyl-heptosyl-kdo2-lipidA => ADP + Heptosyl-glucosyl-heptosyl-heptosyl-kdo2-lipidA [cytoplasm]. Genes: Gmet_2341
- Heptosyltransferase (LPS core synthesis) (glucosediamine) (heptosyl-(1->3Hep2)-glucosyl-(1->4Hep1)-heptosyl-(1->3)-heptosyl-(1->5)-kdo2-lipidA) (HEPT5N): ADP-L-glycero-beta-D-manno-heptose + Glucosyl-heptosyl-heptosyl-kdo2-lipidA (glucosediamine) => ADP + Heptosyl-glucosyl-heptosyl-heptosyl-kdo2-lipidA (glucosediamine) [cytoplasm]. Genes: Gmet_2341
- Mercury(II) reductase (HGR): NADP(+) + Mercury (uncharged) <=> NADPH + Hg(2+) [cytoplasm]. Genes: Gmet_0177
- 2-[hydroxy(phenyl)methyl]-succinyl-CoA dehydrogenase (HMPSCD): NADH + 2-succinylbenzoyl-CoA <=> NAD(+) + (Hydroxymethylphenyl)succinyl-CoA [cytoplasm]. Genes: Gmet_1531 and Gmet_1530
- 3-hydroxyacyl-CoA dehydrogenase (3-hydroxyacyl-CoA dehydrogenase (3-oxovaleryl-CoA)) (HVCD): NADH + 3-Ocopentanoyl-CoA <=> NAD(+) + 3-Hydroxypentoyl-CoA [cytoplasm]. Genes: Gmet_2269 or Gmet_2203 or Gmet_2072 or Gmet_1717
- ISC [2Fe-2S] regeneration (I2FE2SR): IscS with bound sulfur + IscU scaffold protein + [2Fe-1S] desulfurated iron-sulfur cluster => IscS sulfur acceptor protein + IscU with bound [2Fe-2S] cluster [cytoplasm]. Genes: (Gmet_0992 and Gmet_0991) or (Gmet_0991 and Gmet_0872)
- ISC [2Fe-2S] Synthesis (I2FE2SS): FADH2 + 2 Fe(2+) + 2 IscS with bound sulfur + IscU scaffold protein => FAD + 2 IscS sulfur acceptor protein + IscU with bound [2Fe-2S] cluster [cytoplasm]. Genes: (Gmet_0992 and Gmet_0991) or (Gmet_0991 and Gmet_0872)
- ISC [2Fe-2S] Synthesis II (I2FE2SS2): FADH2 + 2 Fe(2+) + 2 IscS with bound sulfur + IscU with bound [2Fe-2S] cluster => FAD + 2 IscS sulfur acceptor protein + IscU with two bound [2Fe-2S] clusters [cytoplasm]. Genes: (Gmet_0992 and Gmet_0991) or (Gmet_0991 and Gmet_0872)
- ISC [2Fe-2S] Transfer (I2FE2ST): IscU with bound [2Fe-2S] cluster => [2Fe-2S](2+) + IscU scaffold protein [cytoplasm]. Genes: (Gmet_0992 and Gmet_0991) or (Gmet_0991 and Gmet_0872)
- ISC [4Fe-4S] Reduction (I4FE4SR): FADH2 + IscU with two bound [2Fe-2S] clusters => FAD + IscU with bound [4Fe-4S] cluster [cytoplasm]. Genes: (Gmet_0992 and Gmet_0991) or (Gmet_0991 and Gmet_0872)
- ISC [4Fe-4S] Transfer (I4FE4ST): IscU with bound [4Fe-4S] cluster => [4Fe-4S](2+) cluster + IscU scaffold protein [cytoplasm]. Genes: (Gmet_0992 and Gmet_0991) or (Gmet_0991 and Gmet_0872)
- ISC Cysteine desulfuration (ICYSDS): IscS sulfur acceptor protein + L-cysteine => L-alanine + IscS with bound sulfur [cytoplasm]. Genes: Gmet_0992 or Gmet_0872
- Indolepyruvate ferredoxin oxidoreductase (hydroxyphenylpyvurate) (IOR3b): CoA + Ferredoxin (oxidized form 4:2) + 3-(4-hydroxyphenyl)pyruvate <=> CO2 + Ferredoxin (reduced form 4:2) + 4 Hydroxyphenylacetyl CoA [cytoplasm]. Genes: (Gmet_1827 and Gmet_1826) or (Gmet_1309 and Gmet_1308 and Gmet_1307 and Gmet_1306) or (Gmet_0949 and Gmet_0948)
- Indolepyruvate ferredoxin oxidoreductase (IORb): CoA + Ferredoxin (oxidized form 4:2) + indole-3-pyruvate <=> CO2 + Ferredoxin (reduced form 4:2) + S-2-(indol-3-yl)acetyl-CoA [cytoplasm]. Genes: (Gmet_1827 and Gmet_1826) or (Gmet_1309 and Gmet_1308 and Gmet_1307 and Gmet_1306) or (Gmet_0949 and Gmet_0948)
- KDO(2)-Lipid IV(A) 3-O-deacetylase (n-C14:0) (extracellular membrane) (K2L4A3ODAex): alpha-Kdo-(2->4)-alpha-Kdo-(2->6)-lipid IVA (E. coli) + H2O => 3-hydroxy tetradecanoate (n-C14:0) + alpha-Kdo-(2->4)-alpha-Kdo-(2->6)-lipid IVB [extracellular region]. Genes: Gmet_1704
- 4-amino-4-deoxy-L-arabinotransferase (LPS lipid A modification, periplasmic face of membrane)) (LA4NTGM1pp): Heptosyl-glucosyl-heptosyl-heptosyl-kdo2-lipidA + Undecaprenyl phosphate-4-amino-4-deoxy-L-arabinose => 4-Amino-4-deoxy-L-arabinose modified core oligosaccharide lipid A (G. metallireducens, variant 1) + Undecaprenyl phosphate [periplasmic space]. Genes: Gmet_0887
- 4-amino-4-deoxy-L-arabinotransferase (LPS lipid A modification, periplasmic face of membrane)) (LA4NTGM2pp): Heptosyl-glucosyl-heptosyl-heptosyl-kdo2-lipidA (glucosediamine) + Undecaprenyl phosphate-4-amino-4-deoxy-L-arabinose => 4-Amino-4-deoxy-L-arabinose modified core oligosaccharide lipid A (G. metallireducens, variant 2) + Undecaprenyl phosphate [periplasmic space]. Genes: Gmet_0887
- Lactate dehydrogenase (LACD): Menaquinol 8 + Dihydrolipoyl carrier protein LarG + 2 pyruvate <=> MK-8 + 2 (R)-lactate + Lipoyl carrier protein LarG [cytoplasm]. Genes: Gmet_3246 and Gmet_3245 and Gmet_0985
- Lipid A 3-O-deacetylase (n-C14:0) (extracellular membrane) (LIPA3ODAex): alpha-Kdo-(2->4)-alpha-Kdo-(2->6)-lipid A (E. coli) + H2O => 3-hydroxy tetradecanoate (n-C14:0) + KDO(2)-lipid (B) [extracellular region]. Genes: Gmet_1704
- Lipid A disaccaride synthase (glucosediaminyl) (LPADSSN): UDP-2,3-bis(3-hydroxytetradecanoyl)glucosediamine + 2,3-Bis(3-hydroxytetradecanoyl)-beta-D-glucosediamine 1-phosphate => UDP + Lipid A Disaccharide (glucosediaminyl) [cytoplasm]. Genes: Gmet_2350
- Dihydrolipoamide dehydrogenase (LPD5): NAD(+) + Dihydrolipoyl carrier protein LarG => NADH + Lipoyl carrier protein LarG [cytoplasm]. Genes: (Gmet_2764 and Gmet_0985) or (Gmet_1896 and Gmet_0985)
- 2C-methyl-D-erythritol 2,4 cyclodiphosphate dehydratase (MECDPDH4): 2-C-methyl-D-erythritol 2,4-cyclic diphosphate + Ferredoxin (reduced form 4:2) => 1-hydroxy-2-methyl-2-(E)-butenyl 4-diphosphate + Ferredoxin (oxidized form 4:2) + H2O [cytoplasm]. Genes: Gmet_1353
- Mn(IV) Reductase (MNCYT): 2 Outer Membrane Cytochrome c reduced (high potential) + manganese(4+) => 2 Outer Membrane Cytochrome c type oxidized (high potential) + Mn(2+) [extracellular region]. Genes: Gmet_0930
- MoaD sulfuration (nadh, assumed) (MOADSUx): NADH + IscS with bound sulfur + MoaD Protein with bound AMP => NAD(+) + AMP + IscS sulfur acceptor protein + MoaD Protein with thiocarboxylate [cytoplasm]. Genes: (Gmet_1044 and Gmet_0992) or (Gmet_1044 and Gmet_0872)
- 3-deoxy-D-manno-octulosonic acid transferase (glucosediaminyl) (MOAT2N): CMP-3-deoxy-alpha-D-manno-octulosonic acid + KDO-lipid IV(A) (glucosediaminyl) => CMP + KDO(2)-lipid IV(A) (glucosediaminyl) [cytoplasm]. Genes: Gmet_2348
- 3-deoxy-D-manno-octulosonic acid transferase (glucosediaminyl) (MOATN): CMP-3-deoxy-alpha-D-manno-octulosonic acid + 2,3,2'3'-Tetrakis(beta-hydroxymyristoyl)-D-glucosaminyl-1,6-beta-D-glucosediaminyl 1,4'-bisphosphate => CMP + KDO-lipid IV(A) (glucosediaminyl) [cytoplasm]. Genes: Gmet_2348
- Maltooligosyltrehalose trehalohydrolase (maltosyltrehalose) (MOTH1): Maltosyltrehalose + H2O => D-maltose + alpha,alpha-trehalose [cytoplasm]. Genes: Gmet_3467
- Maltooligosyltrehalose trehalohydrolase (maltotriosyltrehalose) (MOTH2): Maltotriosyltrehalose + H2O => alpha-maltotriose + alpha,alpha-trehalose [cytoplasm]. Genes: Gmet_3467
- Maltooligosyltrehalose trehalohydrolase (maltotetraosyltrehalose) (MOTH3): Maltotetraosyltrehalose + H2O => alpha-maltotetraose + alpha,alpha-trehalose [cytoplasm]. Genes: Gmet_3467
- Maltooligosyltrehalose trehalohydrolase (maltopentaosyltrehalose) (MOTH4): Maltopentaosyltrehalose + H2O => alpha-maltopentaose + alpha,alpha-trehalose [cytoplasm]. Genes: Gmet_3467
- Maltooligosyltrehalose synthase (maltotetraose) (MOTS1): alpha-maltotetraose => Maltosyltrehalose [cytoplasm]. Genes: Gmet_3468
- Maltooligosyltrehalose synthase (maltopentaose) (MOTS2): alpha-maltopentaose => Maltotriosyltrehalose [cytoplasm]. Genes: Gmet_3468
- Maltooligosyltrehalose synthase (maltohexaose) (MOTS3): alpha-maltohexaose => Maltotetraosyltrehalose [cytoplasm]. Genes: Gmet_3468
- Maltooligosyltrehalose synthase (maltoheptaose) (MOTS4): alpha-maltoheptaose => Maltopentaosyltrehalose [cytoplasm]. Genes: Gmet_3468
- Molybdopterin synthase sulfurylase (MPTSS): ATP + MoaD Protein with carboxylate => diphosphate + MoaD Protein with bound AMP [cytoplasm]. Genes: Gmet_1043
- NAD:FAD oxidoreductase (NADFADOR): FADH2 + 2 NAD(+) + Ferredoxin (reduced form 4:2) <=> 2 NADH + FAD + Ferredoxin (oxidized form 4:2) [cytoplasm]. Genes: (Gmet_3301 and Gmet_3300) or (Gmet_2266 and Gmet_2265) or (Gmet_2263 and Gmet_2262) or (Gmet_2258 and Gmet_2257) or (Gmet_2153 and Gmet_2152) or (Gmet_2067 and Gmet_2066) or (Gmet_1713 and Gmet_1712) or (Gmet_1526 and Gmet_1525) or (Gmet_0684 and Gmet_0683)
- Nitric oxide reductase (rubredoxin) (NORRDX): 2 nitric oxide + 2 Rubredoxin reduced => 2 Rubredoxin oxidized + nitrous oxide + H2O [cytoplasm]. Genes: (Gmet_3243 and Gmet_3241) or (Gmet_3243 and Gmet_3171)
- 3-oxoacid CoA-transferase (Succinyl-CoA: 3-methylbutanoate) (OCOAT2r): 3-methylbutanoyl-CoA + succinate <=> succinyl-CoA + 3-Methylbutanoic acid [cytoplasm]. Genes: Gmet_3294 or Gmet_2054 or Gmet_3304
- 3-oxoacid CoA-transferase (Succinyl-CoA: 4-hydroxybutanoate) (OCOAT3r): succinyl-CoA + (2S)-3-sulfopropanediol <=> 4-hydroxybutanoyl-CoA + succinate [cytoplasm]. Genes: Gmet_3294 or Gmet_2054 or Gmet_3304
- 3-Oxo-glutaryl-[ACP] methyl ester reductase (OGMEACPR): NADPH + 3-Oxo-glutaryl-[acyl-carrier protein] methyl ester => NADP(+) + 3-Hydroxyglutaryl-[acyl-carrier protein] methyl ester [cytoplasm]. Genes: Gmet_1694 or Gmet_1601
- 3-Oxo-glutaryl-[ACP] methyl ester synthase (OGMEACPS): malonyl-CoA methyl ester + carboxyacetyl-[acyl-carrier protein] => CoA + CO2 + 3-Oxo-glutaryl-[acyl-carrier protein] methyl ester [cytoplasm]. Genes: Gmet_3272 or Gmet_1599
- 2-ketoglutarate ferredoxin oxidoreductase (OOR2r): succinyl-CoA + CO2 + Ferredoxin (reduced form 4:2) <=> CoA + 2-oxoglutarate + Ferredoxin (oxidized form 4:2) [cytoplasm]. Genes: Gmet_1364 and Gmet_1363 and Gmet_1362 and Gmet_1361
- 3-Oxo-pimeloyl-[ACP] methyl ester reductase (OPMEACPR): NADPH + 3-Oxo-pimeloyl-[acyl-carrier protein] methyl ester => NADP(+) + 3-Hydroxypimeloyl-[acyl-carrier protein] methyl ester [cytoplasm]. Genes: Gmet_1694 or Gmet_1601
- 3-Oxo-pimeloyl-[ACP] methyl ester synthase (OPMEACPS): Glutaryl-[acyl-carrier protein] methyl ester + carboxyacetyl-[acyl-carrier protein] => acyl carrier protein + CO2 + 3-Oxo-pimeloyl-[acyl-carrier protein] methyl ester [cytoplasm]. Genes: Gmet_1695 or Gmet_1603
- P-cresol methylhydroxylase (membrane bound, enzyme) (PCMEH2pp): 2 Periplasmic cytochromes c type oxidized + 4-methylphenol + H2O => 4-hydroxybenzyl alcohol + 2 Periplasmic cytochromes c type - reduced [periplasmic space]. Genes: Gmet_2126 and Gmet_2125 and Gmet_2123 and Gmet_2122 and Gmet_2121 and Gmet_2120 and Gmet_2119
- Pyridoxine 5'-phosphate oxidase (anaerboic (PDX5PO2): NAD(+) + pyridoxine 5'-phosphate => NADH + pyridoxal 5'-phosphate + H(+) [cytoplasm]
- Pyridoxine 5'-phosphate synthase (PDX5PS): NAD(+) + 1-deoxy-D-xylulose 5-phosphate + 4-(phosphooxy)-L-threonine => NADH + CO2 + H(+) + pyridoxine 5'-phosphate + phosphate + 2 H2O [cytoplasm]. Genes: Gmet_3404 and Gmet_1885
- Phosphatidylglycerol phosphate phosphatase (periplasm, n-C14:0) (PGPP140pp): Phosphatidylglycerophosphate (ditetradecanoyl, n-C14:0) + H2O => Phosphatidylglycerol (ditetradecanoyl, n-C14:0) + H(+) + phosphate [periplasmic space]. Genes: Gmet_0195
- Phosphatidylglycerol phosphate phosphatase (n-C14:0) (PGPP140): Phosphatidylglycerophosphate (ditetradecanoyl, n-C14:0) + H2O => Phosphatidylglycerol (ditetradecanoyl, n-C14:0) + H(+) + phosphate [cytoplasm]. Genes: Gmet_0195
- Phosphatidylglycerol phosphate phosphatase (n-C14:1) (PGPP141): Phosphatidylglycerophosphate (ditetradec-7-enoyl, n-C14:1) + H2O => H(+) + Phosphatidylglycerol (ditetradec-7-enoyl, n-C14:1) + phosphate [cytoplasm]. Genes: Gmet_0195
- Phosphatidylglycerol synthase (n-C14:0) (PGSA140): sn-glycerol 3-phosphate + CDP-1,2-ditetradecanoylglycerol => CMP + Phosphatidylglycerophosphate (ditetradecanoyl, n-C14:0) [cytoplasm]. Genes: Gmet_1952 or Gmet_0822
- Pyruvate synthase (POR): acetyl-CoA + CO2 + Ferredoxin (reduced form 4:2) <=> CoA + Ferredoxin (oxidized form 4:2) + pyruvate [cytoplasm]. Genes: Gmet_3419
- Pyruvate synthase (POR3b): propanoyl-CoA + CO2 + Ferredoxin (reduced form 4:2) <=> CoA + Ferredoxin (oxidized form 4:2) + 2-oxobutanoate [cytoplasm]. Genes: Gmet_1309 and Gmet_1308 and Gmet_1307 and Gmet_1306
- Pyruvate synthase (POR5): acetyl-CoA + 2 NADH + CO2 <=> CoA + 2 NAD(+) + pyruvate [cytoplasm]. Genes: Gmet_3419
- Propanal:ferredoxin oxidoreductase (PPAAFDOR): propanoate + Ferredoxin (reduced form 4:2) <=> Ferredoxin (oxidized form 4:2) + propanal + H2O [cytoplasm]. Genes: Gmet_1045
- Protoporphyrinogen oxidase (anaerobic, FAD) (PPPGO4): 3 FAD + protoporphyrinogen IX => 3 FADH2 + protoporphyrin IX + 6 H(+) [cytoplasm]. Genes: Gmet_3551
- Phosphatidylserine decarboxylase (n-C14:0) (PSD140): 2 H(+) + Phosphatidylserine (ditetradecanoyl, n-C14:0) => Phosphatidylethanolamine (ditetradecanoyl, n-C14:0) + CO2 [cytoplasm]. Genes: Gmet_1263 or Gmet_1483
- Phosphatidylserine decarboxylase (n-C14:1) (PSD141): 2 H(+) + Phosphatidylserine (ditetradec-7-enoyl, n-C14:1) => CO2 + Phosphatidylethanolamine (ditetradec-7-enoyl, n-C14:1) [cytoplasm]. Genes: Gmet_1263 or Gmet_1483
- Phosphatidylserine syntase (n-C14:0) (PSSA140): CDP-1,2-ditetradecanoylglycerol + L-serine => CMP + 2 H(+) + Phosphatidylserine (ditetradecanoyl, n-C14:0) [cytoplasm]. Genes: Gmet_1264
- Selenocysteine lyase (nadph) (SELCYSLY3): NADPH + L-selenocysteine => L-alanine + NADP(+) + hydrogenselenide [cytoplasm]. Genes: Gmet_2006 or Gmet_1300
- Phosphoserine:homoserine phosphotransferase (STPT1): O-phospho-L-serine + L-homoserine => O-phospho-L-homoserine + L-serine [cytoplasm]. Genes: Gmet_1630
- Threonine phosphotransferase (STPT2): O-phospho-L-serine + L-threonine => O-phospho-L-threonine + L-serine [cytoplasm]. Genes: Gmet_1630
- Succinyl:benzoate CoA transferase (SUCBZT1): benzoyl-CoA + succinate <=> succinyl-CoA + benzoate [cytoplasm]. Genes: Gmet_2142
- Succinyl:4-hydroxybenzoate CoA transferase (SUCBZT2): 4-hydroxybenzoyl-CoA + succinate <=> succinyl-CoA + 4-hydroxybenzoate [cytoplasm]. Genes: Gmet_2142
- Trans-2-decenoyl-ACP isomerase (T2DECAI): Cis-dec-3-enoyl-[acyl-carrier protein] (n-C10:1) <=> Trans-Dec-2-enoyl-[acyl-carrier protein] [cytoplasm]. Genes: Gmet_2354 or Gmet_1697
- Tc(VII)Fe reductase (TCFERCYT): 3 Fe(2+) + Technetium(VII) => 3 Fe(3+) + Technetium(IV) [extracellular region]. Genes: Gmet_0930
- Tc(VII)U reductase (TCURCYT): 2 Technetium(VII) + 3 uranium(4+) => 2 Technetium(IV) + 3 uranium(6+) [extracellular region]. Genes: Gmet_0930
- Tetraacyldisaccharide 4'kinase (glucosediaminyl) (TDSKN): ATP + Lipid A Disaccharide (glucosediaminyl) => ADP + 2,3,2'3'-Tetrakis(beta-hydroxymyristoyl)-D-glucosaminyl-1,6-beta-D-glucosediaminyl 1,4'-bisphosphate [cytoplasm]. Genes: Gmet_2347
- Thiazole phosphate synthesis (THZPSN3): ATP + NADPH + IscS with bound sulfur + 2-iminoacetate + 1-deoxy-D-xylulose 5-phosphate => diphosphate + NADP(+) + AMP + CO2 + IscS sulfur acceptor protein + 4-methyl-5-(2-phosphooxyethyl)-thiazole + 2 H2O [cytoplasm]. Genes: (Gmet_2935 and Gmet_2933 and Gmet_2855 and Gmet_0992) or (Gmet_2935 and Gmet_2933 and Gmet_2855 and Gmet_0872) or (Gmet_2935 and Gmet_2933 and Gmet_1568 and Gmet_0992) or (Gmet_2935 and Gmet_2933 and Gmet_1568 and Gmet_0872) or (Gmet_2935 and Gmet_2855 and Gmet_1567 and Gmet_0992) or (Gmet_2935 and Gmet_2855 and Gmet_1567 and Gmet_0872) or (Gmet_2935 and Gmet_1568 and Gmet_1567 and Gmet_0992) or (Gmet_2935 and Gmet_1568 and Gmet_1567 and Gmet_0872)
- UDP-N-acetylglucosamine 3-dehydrogenase, NAD-dependent (UACGAMDH): NADH + UDP-2-acetamido-2-deoxy-alpha-D-ribo-hexopyranos-3-ulose <=> UDP-N-acetyl-alpha-D-glucosamine + NAD(+) [cytoplasm]. Genes: Gmet_2352
- UDP-2-acetamido-2-deoxy-alpha-D-ribo-hexopyranos-3-ulose 3-aminotransferase (UACGAMOAT): 2-oxoglutarate + UDP-2-N-acetylglucose-2,3-diamine <=> UDP-2-acetamido-2-deoxy-alpha-D-ribo-hexopyranos-3-ulose + L-glutamate [cytoplasm]. Genes: Gmet_2351
- UDP-2-N-acetylglucose-2,3-diamine acyltransferase (UAGAATN): acyl carrier protein + UDP-3-N-(3-hydroxytetradecanoyl)-2-N-acetylglucosediamine <=> UDP-2-N-acetylglucose-2,3-diamine + (3R)-3-Hydroxytetradecanoyl-[acyl-carrier protein] [cytoplasm]. Genes: Gmet_2567 or Gmet_2353
- UDP-3-N-2-N-acetylglucosediamine deacetylase (UHGADAN): UDP-3-N-(3-hydroxytetradecanoyl)-2-N-acetylglucosediamine + H2O => UDP-3-N-(3-hydroxytetradecanoyl)-glucose-2,3-diamine + acetate [cytoplasm]. Genes: Gmet_2607
- UDP-N-acetylmuramoyl-L-alanyl-D-gamma-glutamyl-meso-2,6-diaminopimelate-D-alanine L,D-carboxypeptidase (UM4PCP): UDP-N-acetylmuramoyl-L-alanyl-D-gamma-glutamyl-meso-2,6-diaminopimelate-D-alanine + H2O => D-alanine + UDP-N-acetyl-alpha-D-muramoyl-L-alanyl-gamma-D-glutamyl-meso-2,6-diaminopimelate [cytoplasm]
- Undecaprenyl phosphate-L-Ara4FN transferase (UPLA4FNT): Uridine 5''-diphospho-{beta}-4-deoxy-4-formamido-L-arabinose + Undecaprenyl phosphate => UDP + 2 H(+) + Undecaprenyl phosphate-4-amino-4-formyl-L-arabinose [cytoplasm]. Genes: Gmet_0885
- U(VI) reductase (URCYT): 2 Outer Membrane Cytochrome c reduced (high potential) + uranium(6+) => 2 Outer Membrane Cytochrome c type oxidized (high potential) + uranium(4+) [extracellular region]. Genes: Gmet_0930
- UDP-N-2,N-3-di-(3-hydroxyacyl)glucosediamine pyrophosphatase (USHDN): UDP-2,3-bis(3-hydroxytetradecanoyl)glucosediamine + H2O => UMP + 2,3-Bis(3-hydroxytetradecanoyl)-beta-D-glucosediamine 1-phosphate [cytoplasm]. Genes: Gmet_2776
- Vanadium(V) reductase (VANCYT): Outer Membrane Cytochrome c reduced (high potential) + vanadium(5+) => Outer Membrane Cytochrome c type oxidized (high potential) + vanadium(4+) [extracellular region]. Genes: Gmet_0930
- Acetyl-CoA C-acyltransferase (3-oxovaleryl-CoA) (VCACT): acetyl-CoA + propanoyl-CoA <=> CoA + 3-Ocopentanoyl-CoA [cytoplasm]. Genes: Gmet_3302 or Gmet_2268 or Gmet_2213 or Gmet_2197 or Gmet_2074 or Gmet_1719 or Gmet_0144
- Acyl-CoA dehydrogenase (pentanoyl-CoA) (VCOAD): FADH2 + Pent-2-enoyl-CoA <=> FAD + Pentanoyl-CoA [cytoplasm]. Genes: Gmet_3306 or Gmet_3307 or Gmet_2270 or Gmet_2211 or Gmet_2199 or Gmet_2198 or Gmet_1715 or Gmet_1710
- 3-hydroxyacyl-CoA dehydratase (3-hydroxypentanoyl-CoA) (VECOAH): 3-Hydroxypentoyl-CoA <=> Pent-2-enoyl-CoA + H2O [cytoplasm]. Genes: Gmet_3305 or Gmet_3284 or Gmet_2224 or Gmet_2212 or Gmet_2207 or Gmet_2204 or Gmet_2196 or Gmet_2195 or Gmet_2071 or Gmet_2057 or Gmet_1716 or Gmet_1575 or Gmet_1572
- 4-methyl-2-oxopentaoate dehydrogenase (ferredoxin) (VOR1b): 3-methylbutanoyl-CoA + CO2 + Ferredoxin (reduced form 4:2) <=> CoA + Ferredoxin (oxidized form 4:2) + 4-methyl-2-oxopentanoate [cytoplasm]. Genes: Gmet_1309 and Gmet_1308 and Gmet_1307 and Gmet_1306
- 3-methyl-2-oxobutanoate dehydrogenase (ferredoxin) (VOR2b): 2-methylpropanoyl-CoA + CO2 + Ferredoxin (reduced form 4:2) <=> CoA + Ferredoxin (oxidized form 4:2) + 3-methyl-2-oxobutanoate [cytoplasm]. Genes: Gmet_1309 and Gmet_1308 and Gmet_1307 and Gmet_1306
- 3-methyl-2-oxopentanoate dehydrogenase (ferredoxin) (VOR3b): CoA + 3-methyl-2-oxopentanoate + Ferredoxin (oxidized form 4:2) <=> (2S)-2-methylbutanoyl-CoA + CO2 + Ferredoxin (reduced form 4:2) [cytoplasm]. Genes: Gmet_1309 and Gmet_1308 and Gmet_1307 and Gmet_1306
- Bis-molybdenum cofactor synthase (BMOCOS): Mo-molybdopterin + adenylyl-molybdopterin => Bis-molybdenum cofactor + AMP + Cu(2+) [cytoplasm]. Genes: Gmet_1804 or Gmet_1038 or Gmet_0336
- Cytochrome b Cytochrome c electron transfer (CYTBCYTC): Ferrocytochrome C + ferricytochrome b <=> Ferrocytochrome + Ferricytochrome c [cytoplasm]. Genes: Gmet_3091
- Molybdenum cofactor synthase (MOCOS): adenylyl-molybdopterin + molybdate => Mo-molybdopterin + AMP + Cu(2+) + H2O [cytoplasm]. Genes: Gmet_1804 or Gmet_1038 or Gmet_0336
- Molybdopterin guanine dinucleotide synthase (MOGDS): GTP + Mo-molybdopterin => diphosphate + Molybdopterin guanine dinucleotide [cytoplasm]. Genes: Gmet_1062 or Gmet_0300
- 4-amino-2-methyl-5-phosphomethylpyrimidine synthetase (AMPMS2): 5-amino-1-(5-phospho-beta-D-ribosyl)imidazole + NAD(+) + H2O => 4-amino-2-methyl-5-(phosphooxymethyl)pyrimidine + NADH + 4 H(+) + 2 formate [cytoplasm]. Genes: Gmet_2910
- Glucosyltransferase (LPS core synthesis) (glucosyl-(1->4Hep1)-heptosyl-(1->3)-heptosyl-(1->5)-kdo2-lipidA) (GLCTR4): Heptosyl-heptosyl-kdo2-lipidA + UDP-alpha-D-glucose => UDP + Glucosyl-heptosyl-heptosyl-kdo2-lipidA [cytoplasm]. Genes: Gmet_2344
- Glucosyltransferase (LPS core synthesis) (glucosediamine) (glucosyl-(1->4Hep1)-heptosyl-(1->3)-heptosyl-(1->5)-kdo2-lipidA) (GLCTR4N): UDP-alpha-D-glucose + Heptosyl-heptosyl-kdo2-lipidA (glucosediaminyl) => UDP + Glucosyl-heptosyl-heptosyl-kdo2-lipidA (glucosediamine) [cytoplasm]. Genes: Gmet_2344
- Indolepyruvate ferredoxin oxidoreductase (phenylpyvurate) (IOR2b): phenylacetyl-CoA + CO2 + Ferredoxin (reduced form 4:2) <=> CoA + Ferredoxin (oxidized form 4:2) + 3-phenylpyruvate [cytoplasm]. Genes: (Gmet_1827 and Gmet_1826) or (Gmet_1309 and Gmet_1308 and Gmet_1307 and Gmet_1306) or (Gmet_0949 and Gmet_0948)
- Molybdopterin synthase (MPTS): cyclic pyranopterin phosphate + 2 MoaD Protein with thiocarboxylate + Cu(2+) => molybdopterin + 2 MoaD Protein with carboxylate [cytoplasm]. Genes: (Gmet_2094 and Gmet_1044) or (Gmet_1044 and Gmet_0302)
- Murein crosslinking transpeptidase 1A:(A2pm->D-ala) (periplasm) (MCTP1App): 4 H(+) + Two linked disacharide pentapeptide murein units (uncrosslinked, middle of chain) => D-alanine + two disacharide linked murein units, pentapeptide crosslinked tetrapeptide (A2pm->D-ala) (middle of chain) [periplasmic space]. Genes: Gmet_2778 or Gmet_0928
- Murein D,D-endopeptidase (murein5px4p) (periplasm) (MDDEP3pp): two disacharide linked murein units, pentapeptide crosslinked tetrapeptide (A2pm->D-ala) (middle of chain) + H2O => 4 H(+) + Two linked disacharide pentapeptide and tetrapeptide murein units (uncrosslinked, middle of chain) [periplasmic space]
- Phenylacetate-CoA ligase (indoleacetate) (PACCOAL3): CoA + ATP + (indol-3-yl)acetate => diphosphate + AMP + S-2-(indol-3-yl)acetyl-CoA [cytoplasm]. Genes: Gmet_1825 or Gmet_1818 or Gmet_0950
- Undecaprenyl-diphosphatase (periplasm) (UDCPDPpp): undecaprenyl diphosphate + H2O => 3 H(+) + Undecaprenyl phosphate + phosphate [periplasmic space]. Genes: Gmet_0690 or Gmet_3133
- Undecaprenyl-diphosphatase (UDCPDP): undecaprenyl diphosphate + H2O => 3 H(+) + Undecaprenyl phosphate + phosphate [cytoplasm]. Genes: Gmet_0690 or Gmet_3133
- Undecaprenyl phosphate-L-Ara4FN formylase (UPLA4FNF): Undecaprenyl phosphate-4-amino-4-formyl-L-arabinose + H2O => formate + Undecaprenyl phosphate-4-amino-4-deoxy-L-arabinose [cytoplasm]. Genes: Gmet_0882
- Murein crosslinking transpeptidase 1B:(A2pm->A2pm) (periplasm) (MCTP1Bpp): Two linked disacharide pentapeptide murein units (uncrosslinked, middle of chain) => D-alanyl-D-alanine + Two disacharide linked murein units, pentapeptide corsslinked tripeptide (A2pm->A2pm) (middle of chain) [periplasmic space]. Genes: Gmet_2778 or Gmet_0928
- Murein crosslinking transpeptidase 1A:(A2pm->D-ala) (periplasm) (MCTP2App): 6 H(+) + Three linked disacharide pentapeptide murein units (uncrosslinked, middle of chain) => 2 D-alanine + three disacharide linked murein units (pentapeptide crosslinked tetrapeptide (A2pm->D-ala) tetrapeptide corsslinked tetrapeptide (A2pm->D-ala)) (middle of chain) [periplasmic space]. Genes: Gmet_2778 or Gmet_0928
- Murein D,D-endopeptidase (murein4px4p) (periplasm) (MDDEP1pp): H(+) + two disacharide linked murein units, tetrapeptide crosslinked tetrapeptide (A2pm->D-ala) (middle of chain) + H2O => Two linked disacharide tetrapeptide murein units (uncrosslinked, middle of chain) [periplasmic space]
- Murein L,D-endopeptidase (murein3px3p) (periplasm) (MLDEP1pp): two disacharide linked murein units, tripeptide crosslinked tripeptide (A2pm->A2pm) (middle of chain) + H2O => 4 H(+) + Two linked disacharide tripeptide murein units (uncrosslinked, middle of chain) [periplasmic space]. Genes: Gmet_3012 or Gmet_2530 or Gmet_2529 or Gmet_1854 or Gmet_1750 or Gmet_1681 or Gmet_1350 or Gmet_1238 or Gmet_0348
- Murein lytic transglycosylase (murein4px4p4p) (periplasm) (MLTGY4pp): three disacharide linked murein units (tetrapeptide crosslinked tetrapeptide (A2pm->D-ala), one uncrosslinked tetrapaptide) (middle of chain) => H(+) + two disacharide linked murein units, tetrapeptide crosslinked tetrapeptide (A2pm->D-ala) (middle of chain) + N-Acetyl-D-glucosamine(anhydrous)N-Acetylmuramyl-tetrapeptide [periplasmic space]. Genes: Gmet_3262 or Gmet_2556 or Gmet_2481 or Gmet_1953 or Gmet_1377
- UDP-N-acetylmuramate:L-alanyl-gamma-D-glutamyl-meso-diaminopimelate-D-alanine ligase (UM4PL): UDP-N-acetyl-alpha-D-muramate + ATP + L-alanine-D-glutamate-meso-2,6-diaminoheptanedioate-D-alanine => ADP + UDP-N-acetylmuramoyl-L-alanyl-D-gamma-glutamyl-meso-2,6-diaminopimelate-D-alanine + H(+) + phosphate [cytoplasm]
- 5'-deoxyadenosine nuclosidase (5DOAN): 5'-deoxyadenosine + H2O => adenine + 5'-deoxyribose [cytoplasm]
- N-Acetyl-D-glucosamine(anhydrous)N-Acetylmuramyl-tripeptide beta -1,4-N-acetylglucosaminidase (AGM3PH): N-Acetyl-D-glucosamine(anhydrous)N-Acetylmuramyl-tripeptide + H2O => N-acetyl-D-glucosamine + 1,6-anhydrous-N-Acetylmuramyl-tripeptide [cytoplasm]. Genes: Gmet_3177 or Gmet_2918 or Gmet_0833
- N-Acetyl-D-glucosamine(anhydrous)N-Acetylmuramyl-tetrapeptide amidase (periplasm) (AGM4PApp): N-Acetyl-D-glucosamine(anhydrous)N-Acetylmuramyl-tetrapeptide + H2O => N-Acetyl-D-glucosamine(anhydrous)N-Acetylmuramic acid + L-alanine-D-glutamate-meso-2,6-diaminoheptanedioate-D-alanine [periplasmic space]. Genes: Gmet_1425 or Gmet_1188
- N-Acetyl-D-glucosamine(anhydrous)N-Acetylmuramyl-tetrapeptide L,D-carboxypeptidase (periplasmic) (AGM4PCPpp): N-Acetyl-D-glucosamine(anhydrous)N-Acetylmuramyl-tetrapeptide + H2O => D-alanine + N-Acetyl-D-glucosamine(anhydrous)N-Acetylmuramyl-tripeptide [periplasmic space]
- N-Acetyl-D-glucosamine(anhydrous)N-Acetylmuramyl-tetrapeptide L,D-carboxypeptidase (AGM4PCP): N-Acetyl-D-glucosamine(anhydrous)N-Acetylmuramyl-tetrapeptide + H2O => D-alanine + N-Acetyl-D-glucosamine(anhydrous)N-Acetylmuramyl-tripeptide [cytoplasm]
- N-Acetyl-D-glucosamine(anhydrous)N-Acetylmuramyl-tetrapeptide beta -1,4-N-acetylglucosaminidase (AGM4PH): N-Acetyl-D-glucosamine(anhydrous)N-Acetylmuramyl-tetrapeptide + H2O => N-acetyl-D-glucosamine + 1,6-anhydrous-N-Acetylmuramyl-tetrapeptide [cytoplasm]. Genes: Gmet_3177 or Gmet_2918 or Gmet_0833
- Anhydrous-N-Acetylmuramyl-tripeptide amidase (AM3PA): H(+) + 1,6-anhydrous-N-Acetylmuramyl-tripeptide + H2O => L-alanyl-gamma-D-glutamyl-meso-2,6-diaminoheptanedioate + 1,6-anhydrous-N-Acetylmuramate [cytoplasm]. Genes: Gmet_1425 or Gmet_1188
- Anhydrous-N-Acetylmuramyl-tetrapeptide amidase (AM4PA): 1,6-anhydrous-N-Acetylmuramyl-tetrapeptide + H2O => L-alanine-D-glutamate-meso-2,6-diaminoheptanedioate-D-alanine + 1,6-anhydrous-N-Acetylmuramate [cytoplasm]. Genes: Gmet_1425 or Gmet_1188
- Anhydrous-N-Acetylmuramyl-tetrapeptide L,D-carboxypeptidase (AM4PCP): 1,6-anhydrous-N-Acetylmuramyl-tetrapeptide + H2O => D-alanine + 1,6-anhydrous-N-Acetylmuramyl-tripeptide [cytoplasm]
- 1,6-anhydrous-N-Acetylmuramate kinase (ANHMK): ATP + 1,6-anhydrous-N-Acetylmuramate + H2O => N-acetyl-beta-D-muramate 6-phosphate + ADP + H(+) [cytoplasm]
- Cardiolipin synthase (periplasmic, n-C16:0) (CLPNS160pp): 2 dipalmitoyl phosphatidylglycerol <=> Cardiolipin (tetrahexadecanoyl, n-C16:0) + 2 H(+) + glycerol [periplasmic space]. Genes: Gmet_3078 or Gmet_0078 or Gmet_0065
- L-glutamate 5-semialdehyde dehydratase (spontaneous) (G5SADs): L-glutamate 5-semialdehyde => (S)-1-pyrroline-5-carboxylate + H(+) + H2O [cytoplasm]. Genes: s_0001
- Diacylglycerol kinase (n-C14:0) (DAGK140): ATP + 1,2 ditetradecanoylglycerol => ADP + H(+) + dimyristoyl phosphatidic acid [cytoplasm]. Genes: Gmet_2741 or Gmet_2369
- Malonyl-CoA methyltransferase (MALCOAMT): malonyl-CoA + S-adenosyl-L-methionine => S-adenosyl-L-homocysteine + malonyl-CoA methyl ester [cytoplasm]. Genes: Gmet_0844
- Hydroxymethylpyrimidine kinase (UTP) (HMPK3): UTP + 4-amino-5-hydroxymethyl-2-methylpyrimidine => UDP + 4-amino-2-methyl-5-(phosphooxymethyl)pyrimidine + H(+) [cytoplasm]. Genes: Gmet_2909
- Hydroxymethylpyrimidine kinase (GTP) (HMPK4): GTP + 4-amino-5-hydroxymethyl-2-methylpyrimidine => GDP + 4-amino-2-methyl-5-(phosphooxymethyl)pyrimidine + H(+) [cytoplasm]. Genes: Gmet_2909
- Adentylate kinase (ITP) (ADK4): ITP + AMP <=> IDP + ADP [cytoplasm]. Genes: Gmet_0647
- N-Acetyl-D-glucosamine(anhydrous)N-Acetylmuramyl beta -1,4-N-acetylglucosaminidase (AGMH): N-Acetyl-D-glucosamine(anhydrous)N-Acetylmuramic acid + H2O => N-acetyl-D-glucosamine + 1,6-anhydrous-N-Acetylmuramate [cytoplasm]. Genes: Gmet_3177 or Gmet_2918 or Gmet_0833
- Tetrapeptide L,D-carboxypeptidase (4PCP): H(+) + L-alanine-D-glutamate-meso-2,6-diaminoheptanedioate-D-alanine + H2O => D-alanine + L-alanyl-gamma-D-glutamyl-meso-2,6-diaminoheptanedioate [cytoplasm]
- N-Acetyl-D-glucosamine(anhydrous)N-Acetylmuramyl-tripeptide amidase (AGM3PA): H(+) + N-Acetyl-D-glucosamine(anhydrous)N-Acetylmuramyl-tripeptide + H2O => L-alanyl-gamma-D-glutamyl-meso-2,6-diaminoheptanedioate + N-Acetyl-D-glucosamine(anhydrous)N-Acetylmuramic acid [cytoplasm]. Genes: Gmet_1425 or Gmet_1188
- Glycolate oxidase (GLYCTO3): MK-8 + glycolate => Menaquinol 8 + glyoxylate [cytoplasm]. Genes: Gmet_3246 and Gmet_3245
- L-allo-Threonine Aldolase (THRA2): L-allo-threonine => glycine + acetaldehyde [cytoplasm]. Genes: Gmet_0270
- Dihydroorotic acid (menaquinone-8) (DHORD5): (S)-dihydroorotate + MK-8 => Menaquinol 8 + orotate [cytoplasm]. Genes: Gmet_1841 and Gmet_1842
- 2-acyl-glycerophospho-ethanolamine acyltransferase (n-C14:0) (2AGPEAT140): ATP + tetradecanoate + PE(0:0/14:0) => diphosphate + AMP + Phosphatidylethanolamine (ditetradecanoyl, n-C14:0) [cytoplasm]. Genes: Gmet_1613 or Gmet_0086
- 2-acyl-glycerophospho-ethanolamine acyltransferase (n-C16:1) (2AGPEAT161): (9Z)-hexadecenoate + ATP + 2-Acyl-sn-glycero-3-phosphoethanolamine (n-C16:1) => diphosphate + AMP + Phosphatidylethanolamine (dihexadec-9enoyl, n-C16:1) [cytoplasm]. Genes: Gmet_1613 or Gmet_0086
- 2-acyl-glycerophospho-ethanolamine acyltransferase (n-C18:1) (2AGPEAT181): (9Z)-octadecenoate + ATP + 2-Acyl-sn-glycero-3-phosphoethanolamine (n-C18:1) => diphosphate + AMP + Phosphatidylethanolamine (dioctadec-11-enoyl, n-C18:1) [cytoplasm]. Genes: Gmet_1613 or Gmet_0086
- 2-acyl-glycerophospho-glycerol acyltransferase (n-C14:0) (2AGPGAT140): ATP + 2-tetradecanoyl-sn-glycero-3-phospho-(1'-sn-glycerol) + tetradecanoate => diphosphate + AMP + Phosphatidylglycerol (ditetradecanoyl, n-C14:0) [cytoplasm]. Genes: Gmet_1613 or Gmet_0086
- 2-acyl-glycerophospho-glycerol acyltransferase (n-C16:0) (2AGPGAT160): hexadecanoate + ATP + 2-hexadecanoyl-sn-glycero-3-phospho-(1'-sn-glycerol) => diphosphate + AMP + dipalmitoyl phosphatidylglycerol [cytoplasm]. Genes: Gmet_1613 or Gmet_0086
- 2-acyl-glycerophospho-glycerol acyltransferase (n-C16:1) (2AGPGAT161): (9Z)-hexadecenoate + ATP + 2-Acyl-sn-glycero-3-phosphoglycerol (n-C16:1) => diphosphate + AMP + Phosphatidylglycerol (dihexadec-9-enoyl, n-C16:1) [cytoplasm]. Genes: Gmet_1613 or Gmet_0086
- 2-acyl-glycerophospho-glycerol acyltransferase (n-C18:0) (2AGPGAT180): ATP + octadecanoate + 2-Acyl-sn-glycero-3-phosphoglycerol (n-C18:0) => diphosphate + AMP + distearoyl phosphatidylglycerol [cytoplasm]. Genes: Gmet_1613 or Gmet_0086
- 2-acyl-glycerophospho-glycerol acyltransferase (n-C18:1) (2AGPGAT181): (9Z)-octadecenoate + ATP + 2-Acyl-sn-glycero-3-phosphoglycerol (n-C18:1) => diphosphate + AMP + Phosphatidylglycerol (dioctadec-11-enoyl, n-C18:1) [cytoplasm]. Genes: Gmet_1613 or Gmet_0086
- 4-hydroxybenzoylCoA reducatse (4HBZR): 4-hydroxybenzoyl-CoA + Ferredoxin (reduced form 4:2) => benzoyl-CoA + Ferredoxin (oxidized form 4:2) + H2O [cytoplasm]. Genes: Gmet_2136 and Gmet_2135 and Gmet_2134
- 5-hydroxybenzimidazole methyltransferase (5HBZIDMT): 5-hydroxybenzimidazole + 2 S-adenosyl-L-methionine + NADPH => 2 S-adenosyl-L-homocysteine + NADP(+) + 5,6-dimethylbenzimidazole + H2O [cytoplasm]
- 5-hydroxybenzimidazole synthase (5HBZIDS2): 5-amino-1-(5-phospho-beta-D-ribosyl)imidazole => 5-hydroxybenzimidazole + formate + NH4(+) + phosphate [cytoplasm]. Genes: Gmet_0471
- Acyl-[acyl-carrier-protein] synthetase (n-C16:1) (AACPS4): (9Z)-hexadecenoate + ATP + acyl carrier protein => diphosphate + AMP + Cis-hexadec-9-enoyl-[acyl-carrier protein] (n-C16:1) [cytoplasm]. Genes: Gmet_1613 or Gmet_0086
- Acyl-(acyl carrier protein):phosphate acyltransferase (C12:0) (ACPPAT120): Dodecanoyl-[acyl-carrier protein] + phosphate => acyl carrier protein + Dodecanoly-phosphate (n-C12:0) [cytoplasm]. Genes: Gmet_1598
- Acyl-(acyl carrier protein):phosphate acyltransferase (C14:0) (ACPPAT140): myristoyl-[acyl-carrier protein] + phosphate => acyl carrier protein + Tetradecanoyl-phosphate (n-C14:0) [cytoplasm]. Genes: Gmet_1598
- Acyl-(acyl carrier protein):phosphate acyltransferase (C14:1) (ACPPAT141): Cis-tetradec-7-enoyl-[acyl-carrier protein] (n-C14:1) + phosphate => acyl carrier protein + Tetradecanoyl-phosphate (n-C14:1) [cytoplasm]. Genes: Gmet_1598
- Acyl-(acyl carrier protein):phosphate acyltransferase (C16:0) (ACPPAT160): palmitoyl-[acyl-carrier protein] + phosphate => acyl carrier protein + Hexadecanoyl-phosphate (n-C16:0) [cytoplasm]. Genes: Gmet_1598
- Acyl-(acyl carrier protein):phosphate acyltransferase (C16:1) (ACPPAT161): Cis-hexadec-9-enoyl-[acyl-carrier protein] (n-C16:1) + phosphate => acyl carrier protein + Hexadecanoyl-phosphate (n-C16:1) [cytoplasm]. Genes: Gmet_1598
- Acyl-(acyl carrier protein):phosphate acyltransferase (C18:0) (ACPPAT180): Octadecanoyl-ACP (n-C18:0ACP) + phosphate => acyl carrier protein + Octadecanoyl-phosphate (n-C18:0) [cytoplasm]. Genes: Gmet_1598
- Acyl-(acyl carrier protein):phosphate acyltransferase (C18:1) (ACPPAT181): Cis-octadec-11-enoyl-[acyl-carrier protein] (n-C18:1) + phosphate => acyl carrier protein + Octadecanoyl-phosphate (n-C18:1) [cytoplasm]. Genes: Gmet_1598
- Acyl-phosphate:glycerol-3-phosphate acyltransferase (C12:0) (APG3PAT120): sn-glycerol 3-phosphate + Dodecanoly-phosphate (n-C12:0) => 1-dodecanoyl-sn-glycerol 3-phosphate + phosphate [cytoplasm]. Genes: Gmet_3020
- Acyl-phosphate:glycerol-3-phosphate acyltransferase (C14:0) (APG3PAT140): sn-glycerol 3-phosphate + Tetradecanoyl-phosphate (n-C14:0) => 1-tetradecanoyl-sn-glycerol 3-phosphate + phosphate [cytoplasm]. Genes: Gmet_3020
- Acyl-phosphate:glycerol-3-phosphate acyltransferase (C14:1) (APG3PAT141): sn-glycerol 3-phosphate + Tetradecanoyl-phosphate (n-C14:1) => 1-(7Z-tetradecenoyl)-sn-glycero-3-phosphate(2-) + phosphate [cytoplasm]. Genes: Gmet_3020
- Acyl-phosphate:glycerol-3-phosphate acyltransferase (C16:0) (APG3PAT160): sn-glycerol 3-phosphate + Hexadecanoyl-phosphate (n-C16:0) => 1-hexadecanoyl-sn-glycero-3-phosphate + phosphate [cytoplasm]. Genes: Gmet_3020
